L-homoserine biosynthesis

Organism: Marchantia polymorpha
Source: MpolymorphaCyc enzyme list, placed on PMN pathways by enzyme name (computationally predicted pathway/genome database)

Reactions in order:
1. L-aspartate + ATP => L-aspartyl-4-phosphate + ADP (EC 2.7.2.4; ASPARTATEKIN-RXN)
   enzyme: aspartate kinase, encoded by Mapoly0125s0039, Mapoly0016s0043, Mapoly0016s0044
2. L-aspartyl-4-phosphate + NADPH + H+ <=> L-aspartate 4-semialdehyde + phosphate + NADP+ (EC 1.2.1.11; ASPARTATE-SEMIALDEHYDE-DEHYDROGENASE-RXN)
   enzyme: aspartate-semialdehyde dehydrogenase, encoded by Mapoly0086s0044
3. L-aspartate 4-semialdehyde + NAD(P)H + H+ => L-homoserine + NAD(P)+ (EC 1.1.1.3; HOMOSERDEHYDROG-RXN)
   enzyme: homoserine dehydrogenase, encoded by Mapoly0016s0043, Mapoly0016s0044

Genes (4): Mapoly0125s0039, Mapoly0016s0043, Mapoly0016s0044, Mapoly0086s0044

Identifier: HOMOSERSYN-PWY
Pathway class: Other Amino Acid Biosynthesis
Part of: superpathway of L-threonine biosynthesis; superpathway of L-isoleucine biosynthesis I; superpathway of L-lysine, L-threonine and L-methionine biosynthesis II
Linked pathways: L-homoserine -> L-methionine biosynthesis I -> L-threonine biosynthesis; L-homoserine -> L-threonine biosynthesis -> L-methionine biosynthesis I; L-aspartate -> L-aspartate biosynthesis
Evidence in the reference record: experimental

Summary (from the reference record of this pathway):
General Background: The amino-acid L-aspartate is central to the synthesis of several other amino-acids (see superpathway of lysine, threonine and methionine biosynthesis II), amongst those are L-threonine and L-methionine. Both of these compounds are synthesized from L-homoserine via O-phospho-L-homoserine. The pathway presented here shows the conversion of L-aspartate into O-phospho-L-homoserine. Although this pathway is composed of three catalytic steps, in bacteria and plant, the first (EC 2.7.2.4) and third (EC 1.1.1.3) of these steps are catalyzed by a multifunctional enzyme [PMID 16216875].
